# Protein modification > phosphorylation > TKL protein kinase superfamily > RLCK-VIII receptor-like protein kinase families > receptor-like protein kinase (RLCK-VIII)

Organism: Chara braunii
Source: MapMan bin assignment (PLAZA 5.0)

Genes assigned to this bin (1):
- CBR_g45444

Identifier: 18.4.1.38.1
Parent bin: Protein modification > phosphorylation > TKL protein kinase superfamily > RLCK-VIII receptor-like protein kinase families
